A KEGG organism pathway
Organism: Haematospirillum jordaniae (Prokaryotes > Bacteria > Alphaproteobacteria > Haematospirillum)
Genes are placed on KEGG's reference pathway by orthology. The organism may not use every step.

Reaction sequence 1 (genes listed for only part of it)
1) GTP => 2,5-Diamino-6-(5-phospho-D-ribosylamino)pyrimidin-4(3H)-one. GTP + 4 H2O <=> Formate + 2,5-Diamino-6-(5-phospho-D-ribosylamino)pyrimidin-4(3H)-one + 2 Orthophosphate (R00425, EC 3.5.4.25). Catalysed by GTP cyclohydrolase II: AY555_03490; 3,4-dihydroxy 2-butanone 4-phosphate synthase / GTP cyclohydrolase II: AY555_08170.
2) 2,5-Diamino-6-(5-phospho-D-ribosylamino)pyrimidin-4(3H)-one => 5-Amino-6-(5'-phosphoribosylamino)uracil. 2,5-Diamino-6-(5-phospho-D-ribosylamino)pyrimidin-4(3H)-one + H2O <=> 5-Amino-6-(5'-phosphoribosylamino)uracil + Ammonia (R03459, EC 3.5.4.26). Catalysed by diaminohydroxyphosphoribosylaminopyrimidine deaminase / 5-amino-6-(5-phosphoribosylamino)uracil reductase: AY555_08160.
3) 5-Amino-6-(5'-phosphoribosylamino)uracil => 5-Amino-6-(5'-phospho-D-ribitylamino)uracil. 5-Amino-6-(5'-phospho-D-ribitylamino)uracil + NADP+ <=> 5-Amino-6-(5'-phosphoribosylamino)uracil + NADPH + H+ (R03458, EC 1.1.1.193). Catalysed by diaminohydroxyphosphoribosylaminopyrimidine deaminase / 5-amino-6-(5-phosphoribosylamino)uracil reductase: AY555_08160.
4) 5-Amino-6-(5'-phospho-D-ribitylamino)uracil => 5-Amino-6-(1-D-ribitylamino)uracil. Reaction R07280. No gene is listed for this step.
5) New starting compound: D-Ribulose 5-phosphate => L-3,4-Dihydroxybutan-2-one 4-phosphate. D-Ribulose 5-phosphate <=> L-3,4-Dihydroxybutan-2-one 4-phosphate + Formate (R07281, EC 4.1.99.12). Catalysed by 3,4-dihydroxy 2-butanone 4-phosphate synthase / GTP cyclohydrolase II: AY555_08170.
6) 5-Amino-6-(1-D-ribitylamino)uracil + L-3,4-Dihydroxybutan-2-one 4-phosphate => 6,7-Dimethyl-8-(D-ribityl)lumazine. 5-Amino-6-(1-D-ribitylamino)uracil + L-3,4-Dihydroxybutan-2-one 4-phosphate <=> 6,7-Dimethyl-8-(D-ribityl)lumazine + 2 H2O + Orthophosphate (R04457, EC 2.5.1.78). Catalysed by 6,7-dimethyl-8-ribityllumazine synthase: AY555_08175.
7) 6,7-Dimethyl-8-(D-ribityl)lumazine => Riboflavin. 2 6,7-Dimethyl-8-(D-ribityl)lumazine <=> Riboflavin + 5-Amino-6-(1-D-ribitylamino)uracil (R00066, EC 2.5.1.9). Catalysed by riboflavin synthase: AY555_08165.
8) Riboflavin => FMN. ATP + Riboflavin <=> ADP + FMN (R00549, EC 2.7.1.26). Catalysed by riboflavin kinase / FMN adenylyltransferase: AY555_05330.
9) FMN => FAD. ATP + FMN <=> Diphosphate + FAD (R00161, EC 2.7.7.2). Catalysed by riboflavin kinase / FMN adenylyltransferase: AY555_05330.

Further reactions
- Dimethylallyl phosphate + Reduced FMN => Prenylated FMNH2. Dimethylallyl phosphate + Reduced FMN <=> Prenylated FMNH2 + Orthophosphate (R11225, EC 2.5.1.129). Catalysed by flavin prenyltransferase: AY555_07690.
- Dimethylallyl diphosphate => Dimethylallyl phosphate. Dimethylallyl diphosphate + H2O <=> Dimethylallyl phosphate + Orthophosphate (R12896, EC 3.6.1.-). Catalysed by ADP-ribose diphosphatase: nudF (AY555_07925).

This pathway is Riboflavin metabolism - Haematospirillum jordaniae.
KEGG pathway hjo00740
Class: Metabolism > Metabolism of cofactors and vitamins
